Peptidoglycan biosynthesis in Lactococcus hircilactis

Class: Cell wall biogenesis. Proteins placed by automatic annotation (unreviewed entries).

Member: tetrahydrofolate synthase (EC 6.3.2.17); dihydrofolate synthase (EC 6.3.2.12). Genes: GHI93_00675 (A0A7X1Z777)
  (6S)-5,6,7,8-tetrahydrofolyl-(gamma-L-Glu)(n) + L-glutamate + ATP = (6S)-5,6,7,8-tetrahydrofolyl-(gamma-L-Glu)(n+1) + ADP + phosphate + H(+) [RHEA:10580]
  7,8-dihydropteroate + L-glutamate + ATP = 7,8-dihydrofolate + ADP + phosphate + H(+) [RHEA:23584]
Member: UDP-N-acetylmuramate dehydrogenase (EC 1.3.1.98). Genes: murB (GHI93_00660, A0A7X1Z834)
  UDP-N-acetyl-alpha-D-muramate + NADP(+) = UDP-N-acetyl-3-O-(1-carboxyvinyl)-alpha-D-glucosamine + NADPH + H(+) [RHEA:12248]
Member: glutamate racemase (EC 5.1.1.3). Genes: racE (GHI93_00865, A0A7X1Z6M7)
  L-glutamate = D-glutamate [RHEA:12813]
Member: UDP-N-acetylmuramoyl-L-alanine--D-glutamate ligase (EC 6.3.2.9). Genes: murD (GHI93_04900, A0A7X2D0C1)
  UDP-N-acetyl-alpha-D-muramoyl-L-alanine + D-glutamate + ATP = UDP-N-acetyl-alpha-D-muramoyl-L-alanyl-D-glutamate + ADP + phosphate + H(+) [RHEA:16429]
Member: UDP-N-acetylglucosamine 1-carboxyvinyltransferase (EC 2.5.1.7). Genes: murA (GHI93_01945, A0A7X1Z6S7), murA (GHI93_04985, A0A7X2D0C2)
  phosphoenolpyruvate + UDP-N-acetyl-alpha-D-glucosamine = UDP-N-acetyl-3-O-(1-carboxyvinyl)-alpha-D-glucosamine + phosphate [RHEA:18681]
Member: phospho-N-acetylmuramoyl-pentapeptide-transferase (EC 2.7.8.13). Genes: mraY (GHI93_08280, A0A7X2D1Y9)
  UDP-N-acetyl-alpha-D-muramoyl-L-alanyl-gamma-D-glutamyl-L-lysyl-D-alanyl-D-alanine + di-trans,octa-cis-undecaprenyl phosphate = Mur2Ac(oyl-L-Ala-gamma-D-Glu-L-Lys-D-Ala-D-Ala)-di-trans,octa-cis-undecaprenyl diphosphate + UMP [RHEA:21920]
Member: undecaprenyldiphospho-muramoylpentapeptide beta-N-acetylglucosaminyltransferase (EC 2.4.1.227). Genes: murG (GHI93_04895, A0A7X1Z7L6)
  Mur2Ac(oyl-L-Ala-gamma-D-Glu-L-Lys-D-Ala-D-Ala)-di-trans,octa-cis-undecaprenyl diphosphate + UDP-N-acetyl-alpha-D-glucosamine = beta-D-GlcNAc-(1->4)-Mur2Ac(oyl-L-Ala-gamma-D-Glu-L-Lys-D-Ala-D-Ala)-di-trans,octa-cis-undecaprenyl diphosphate + UDP + H(+) [RHEA:23192]
Member: UDP-N-acetylmuramate--L-alanine ligase (EC 6.3.2.8). Genes: murC (GHI93_09820, A0A7X2D152)
  UDP-N-acetyl-alpha-D-muramate + L-alanine + ATP = UDP-N-acetyl-alpha-D-muramoyl-L-alanine + ADP + phosphate + H(+) [RHEA:23372]
Member: UDP-N-acetylmuramoyl-tripeptide--D-alanyl-D-alanine ligase (EC 6.3.2.10). Genes: murF (GHI93_01760, A0A7X2CZW7)
  D-alanyl-D-alanine + UDP-N-acetyl-alpha-D-muramoyl-L-alanyl-gamma-D-glutamyl-meso-2,6-diaminopimelate + ATP = UDP-N-acetyl-alpha-D-muramoyl-L-alanyl-gamma-D-glutamyl-meso-2,6-diaminopimeloyl-D-alanyl-D-alanine + ADP + phosphate + H(+) [RHEA:28374]
  UDP-N-acetyl-alpha-D-muramoyl-L-alanyl-gamma-D-glutamyl-L-lysine + D-alanyl-D-alanine + ATP = UDP-N-acetyl-alpha-D-muramoyl-L-alanyl-gamma-D-glutamyl-L-lysyl-D-alanyl-D-alanine + ADP + phosphate + H(+) [RHEA:16085]
Member: lipid II isoglutaminyl synthase (glutamine-hydrolyzing) (EC 6.3.5.13); glutaminase (EC 3.5.1.2). Genes: gatD (GHI93_04215, A0A7X2CZY8)
  beta-D-GlcNAc-(1->4)-Mur2Ac(oyl-L-Ala-gamma-D-Glu-L-Lys-D-Ala-D-Ala)-di-trans,octa-cis-undecaprenyl diphosphate + L-glutamine + ATP + H2O = beta-D-GlcNAc-(1->4)-Mur2Ac(oyl-L-Ala-D-isoglutaminyl-L-Lys-D-Ala-D-Ala)-di-trans,octa-cis-undecaprenyl diphosphate + L-glutamate + ADP + phosphate + H(+) [RHEA:57928]
  L-glutamine + H2O = L-glutamate + NH4(+) [RHEA:15889]
Member: lipid II isoglutaminyl synthase (glutamine-hydrolyzing) (EC 6.3.5.13). Genes: murT (GHI93_04210, A0A7X2D084)
  beta-D-GlcNAc-(1->4)-Mur2Ac(oyl-L-Ala-gamma-D-Glu-L-Lys-D-Ala-D-Ala)-di-trans,octa-cis-undecaprenyl diphosphate + L-glutamine + ATP + H2O = beta-D-GlcNAc-(1->4)-Mur2Ac(oyl-L-Ala-D-isoglutaminyl-L-Lys-D-Ala-D-Ala)-di-trans,octa-cis-undecaprenyl diphosphate + L-glutamate + ADP + phosphate + H(+) [RHEA:57928]
  beta-D-GlcNAc-(1->4)-Mur2Ac(oyl-L-Ala-gamma-D-O-P-Glu-L-Lys-D-Ala-D-Ala)-di-trans,octa-cis-undecaprenyl diphosphate + NH4(+) = beta-D-GlcNAc-(1->4)-Mur2Ac(oyl-L-Ala-D-isoglutaminyl-L-Lys-D-Ala-D-Ala)-di-trans,octa-cis-undecaprenyl diphosphate + phosphate + H(+) [RHEA:57932]
  beta-D-GlcNAc-(1->4)-Mur2Ac(oyl-L-Ala-gamma-D-Glu-L-Lys-D-Ala-D-Ala)-di-trans,octa-cis-undecaprenyl diphosphate + ATP = beta-D-GlcNAc-(1->4)-Mur2Ac(oyl-L-Ala-gamma-D-O-P-Glu-L-Lys-D-Ala-D-Ala)-di-trans,octa-cis-undecaprenyl diphosphate + ADP [RHEA:59488]
Other members. Genes: GHI93_05045 (A0A7X1Z7N0), GHI93_06275 (A0A7X1Z868), GHI93_12205 (A0A7X2D307)
